EMBL GEMs Porphyrobacter donghaensis CCH1 A1: Pyruvate metabolism
Organism: Porphyrobacter donghaensis CCH1 A1
6 reactions and 7 genes.
The model file names no subsystems; reactions are grouped by the subsystem or pathway that their identifiers have in BiGG, VMH, KEGG or MetaCyc, so a group may be only a fragment of its pathway.

reaction | equation | compartment | EC | gene rule | PMID
Acetate kinase | Acetate + ATP <=> Acetyl phosphate + ADP | cytosol | 2.7.2.15 | WP_073973354.1 | -
Acetyl-CoA synthetase | Acetate + ATP + CoA => Acetyl-CoA + AMP + Diphosphate | cytosol | 6.2.1.1 | WP_073974958.1 or WP_073975580.1 | -
Alcohol dehydrogenase (ethanol) | Ethanol + NAD+ <=> Acetaldehyde + H+ + NADH | cytosol | 1.1.1.71 | WP_073974226.1 or WP_073974678.1 | -
Lactate racemase | L-Lactate <=> D-Lactate | cytosol | 5.1.2.1 | - | -
D-Lactaldehyde NAD+ oxidoreductase (glutathione-formylating) | Reduced glutathione + D-Lactaldehyde + NAD+ <=> H+ + (R)-S-Lactoylglutathione + NADH | cytosol | - | WP_073974226.1 or WP_073975442.1 | -
Oxaloacetate decarboxylase | H+ + Oxaloacetate => CO2 + Pyruvate | cytosol | 4.1.1.3 | WP_073975865.1 | -

Genes: WP_073973354.1, WP_073974958.1, WP_073975580.1, WP_073974226.1, WP_073974678.1, WP_073975442.1, WP_073975865.1